Organism: Zostera marina
Source: MapMan bin assignment (PLAZA 5.0)

Genes assigned to this bin (1):
- Zosma01g30690

MapMan bin: Amino acid metabolism > degradation > lysine > piperideine-6-carboxylate dehydrogenase
Identifier: 4.2.4.2
Parent bin: Amino acid metabolism > degradation > lysine
